[2Fe-2S] iron-sulfur cluster biosynthesis

Organism: Shewanella oneidensis MR-1
Source: SONE211586Cyc 22.5 (computationally predicted pathway/genome database)

Steps:
1. an [L-cysteine desulfurase] + L-cysteine => an S-sulfanyl-[L-cysteine desulfurase] + L-alanine (EC 2.8.1.7; RXN-15881)
   enzyme: cysteine desulfurase IscS, encoded by iscS (SO_2264); located in cytosol
   enzyme: cysteine desulfurase SufS, encoded by sufS (SO_3789); located in cytosol
2. an S-sulfanyl-[L-cysteine desulfurase] + a [disordered-form [Fe-S] cluster scaffold protein] => an S-sulfanyl-[cysteine desulfurase]-[disordered-form scaffold protein] complex (RXN-14381)
   enzyme: scaffold protein for iron-sulfur cluster assembly, encoded by iscU (SO_2265); located in cytosol; evidence: computational, PMID 15189570
3. an S-sulfanyl-[cysteine desulfurase]-[disordered-form scaffold protein] complex => a [cysteine desulfurase]-S-sulfanyl-[disordered-form scaffold protein] complex (EC 2.8.1.7; RXN-14384)
   enzyme: cysteine desulfurase IscS, encoded by iscS (SO_2264); located in cytosol
   enzyme: cysteine desulfurase SufS, encoded by sufS (SO_3789); located in cytosol
4. a [cysteine desulfurase]-S-sulfanyl-[disordered-form scaffold protein] complex + L-cysteine => an S-sulfanyl-[cysteine desulfurase]-S-sulfanyl-[disordered-form scaffold protein] complex + L-alanine (EC 2.8.1.7; RXN-14385)
   enzyme: cysteine desulfurase IscS, encoded by iscS (SO_2264); located in cytosol
   enzyme: cysteine desulfurase SufS, encoded by sufS (SO_3789); located in cytosol
5. an S-sulfanyl-[cysteine desulfurase]-S-sulfanyl-[disordered-form scaffold protein] complex => a [cysteine desulfurase]-(S-sulfanyl)2-[disordered-form scaffold protein] complex (EC 2.8.1.7; RXN-14386)
   enzyme: cysteine desulfurase IscS, encoded by iscS (SO_2264); located in cytosol
   enzyme: cysteine desulfurase SufS, encoded by sufS (SO_3789); located in cytosol
6. a [cysteine desulfurase]-(S-sulfanyl)2-[disordered-form scaffold protein] complex + 2 Fe3+ => a [cysteine desulfurase]-[scaffold protein-(2Fe-2S)] complex (RXN-14387)
   no enzyme is linked to this step in the database
7. a [cysteine desulfurase]-[scaffold protein-(2Fe-2S)] complex + an [Fe-S cluster biosynthesis co-chaperone] => a [co-chaperone]-[scaffold protein-(2Fe-2S)] complex + an [L-cysteine desulfurase] (RXN-14388)
   no enzyme is linked to this step in the database
8. a [co-chaperone]-[scaffold protein-(2Fe-2S)] complex + an [Fe-S cluster biosynthesis chaperone]-ATP => a [chaperone-ATP]-[co-chaperone]-[scaffold protein-(2Fe-2S)] complex (RXN-14389)
   enzyme: SSQ1 chaperone, encoded by hscA (SO_2268); located in cytosol; evidence: computational, PMID 15189570
9. a [chaperone-ATP]-[co-chaperone]-[scaffold protein-(2Fe-2S)] complex + an apo-iron-sulfur protein => a [chaperone-ADP]-[disordered-form scaffold protein] complex + an [Fe-S cluster biosynthesis co-chaperone] + an [2Fe-2S] cluster protein + phosphate (RXN-14390)
   enzyme: SSQ1 chaperone ATPase, encoded by hscA (SO_2268); located in cytosol; evidence: computational, PMID 15189570
10. a [chaperone-ADP]-[disordered-form scaffold protein] complex + ATP => an [Fe-S cluster biosynthesis chaperone]-ATP + a [disordered-form [Fe-S] cluster scaffold protein] + ADP (EC 3.6.4; RXN-14391)
   enzyme: non-chaperonin molecular chaperone ATPase, encoded by hscA (SO_2268); located in cytosol; evidence: computational, PMID 15189570

Genes (4): iscS, sufS, iscU, hscA

Identifier: PWY-7250
Synonyms: [Fe-S] cluster biosynthesis; [2Fe-2S] cluster biosynthesis
Pathway class: Cofactor, Carrier, and Vitamin Biosynthesis
Evidence: computational
